Cell cycle organisation > organellar DNA replication > DNA recombination
Micromonas commoda, MapMan bin assignment (PLAZA 5.0)

Identifier: 13.5.7
Parent bin: Cell cycle organisation > organellar DNA replication
Child terms with annotated genes: Cell cycle organisation > organellar DNA replication > DNA recombination > recombination mediator (Whirly) (1); Cell cycle organisation > organellar DNA replication > DNA recombination > Holliday junction resolvase (MOC1) (2)

Cell cycle organisation > organellar DNA replication > DNA recombination > recombination mediator (Whirly) (1):
MCO04G450

Cell cycle organisation > organellar DNA replication > DNA recombination > Holliday junction resolvase (MOC1) (2):
- MCO16G644
- MCO17G008
